One subsystem of EMBL GEMs Pontibacter korlensis X14 1T, a genome-scale metabolic model of Pontibacter korlensis X14 1T: 28 reactions and 18 genes.
The model file names no subsystems; reactions are grouped by the subsystem or pathway that their identifiers have in BiGG, VMH, KEGG or MetaCyc, so a group may be only a fragment of its pathway.

1. L-alanyl-gamma-glutamate epimerase, EC 5.1.1.20
   L-alanine-D-glutamate <=> L-alanine-L-glutamate  (cytosol)
   Genes: WP_046313290.1

2. L-alanyl-gamma-L-glutamate peptidase, EC 3.4.13.18
   L-alanine-L-glutamate + H2O => L-Alanine + L-Glutamate  (cytosol)
   Genes: WP_046311443.1

3. Murein D,D-endopeptidase (murein5px4p) (periplasm)
   H2O + Two disacharide linked murein units, pentapeptide crosslinked tetrapeptide (A2pm->D-ala) (middle of chain) => Two linked disacharide pentapeptide and tetrapeptide murein units (uncrosslinked, middle of chain)  (periplasm)
   Genes: WP_052739162.1

4. Murein D,D-endopeptidase (murein4px4px4p) (periplasm)
   H2O + Three disacharide linked murein units (tetrapeptide crosslinked tetrapeptide (A2pm->D-ala) & tetrapeptide corsslinked tetrapeptide (A2pm->D-ala)) (middle of chain) => Three disacharide linked murein units (tetrapeptide crosslinked tetrapeptide (A2pm->D-ala), one uncrosslinked tetrapaptide) (middle of chain)  (periplasm)
   Genes: WP_052739162.1

5. Murein lytic transglycosylase (murein4px4p4p) (periplasm)
   Three disacharide linked murein units (tetrapeptide crosslinked tetrapeptide (A2pm->D-ala), one uncrosslinked tetrapaptide) (middle of chain) => N-Acetyl-D-glucosamine(anhydrous)N-Acetylmuramyl-tetrapeptide + Two disacharide linked murein units, tetrapeptide corsslinked tetrapeptide (A2pm->D-ala) (middle of chain)  (periplasm)
   Genes: WP_046309243.1

6. N-Acetyl-D-glucosamine(anhydrous)N-Acetylmuramyl-tetrapeptide amidase (periplasm)
   N-Acetyl-D-glucosamine(anhydrous)N-Acetylmuramyl-tetrapeptide + H2O => L-alanine-D-glutamate-meso-2,6-diaminoheptanedioate-D-alanine + N-Acetyl-D-glucosamine(anhydrous)N-Acetylmuramic acid  (periplasm)
   Genes: WP_046308755.1 or WP_046310428.1

7. GlcNAc-anhMurNAc tetrapeptide transport in via proton symport (periplasm)
   N-Acetyl-D-glucosamine(anhydrous)N-Acetylmuramyl-tetrapeptide [periplasm] + H+ [periplasm] => N-Acetyl-D-glucosamine(anhydrous)N-Acetylmuramyl-tetrapeptide [cytosol] + H+ [cytosol]

8. N-Acetyl-D-glucosamine(anhydrous)N-Acetylmuramyl-tetrapeptide amidase
   N-Acetyl-D-glucosamine(anhydrous)N-Acetylmuramyl-tetrapeptide + H2O => L-alanine-D-glutamate-meso-2,6-diaminoheptanedioate-D-alanine + N-Acetyl-D-glucosamine(anhydrous)N-Acetylmuramic acid  (cytosol)
   Genes: WP_046310428.1 or WP_046313284.1

9. UDP-N-acetylmuramate:L-alanyl-gamma-D-glutamyl-meso-diaminopimelate-D-alanine ligase
   L-alanine-D-glutamate-meso-2,6-diaminoheptanedioate-D-alanine + ATP + UDP-N-acetylmuramate => ADP + H+ + Phosphate + UDP-N-acetylmuramoyl-L-alanyl-D-gamma-glutamyl-meso-2,6-diaminopimelate-D-alanine  (cytosol)
   Genes: WP_046308536.1

10. UDP-N-acetylmuramoyl-L-alanyl-D-gamma-glutamyl-meso-2,6-diaminopimelate-D-alanine L,D-carboxypeptidase
   H2O + UDP-N-acetylmuramoyl-L-alanyl-D-gamma-glutamyl-meso-2,6-diaminopimelate-D-alanine => D-Alanine + UDP-N-acetylmuramoyl-L-alanyl-D-gamma-glutamyl-meso-2,6-diaminopimelate  (cytosol)

11. N-Acetyl-D-glucosamine(anhydrous)N-Acetylmuramyl beta -1,4-N-acetylglucosaminidase
   N-Acetyl-D-glucosamine(anhydrous)N-Acetylmuramic acid + H2O => N-Acetyl-D-glucosamine + 1,6-anhydrous-N-Acetylmuramate  (cytosol)
   Genes: WP_046313630.1

12. N-acetylglucosamine kinase, EC 2.7.1.59
   N-Acetyl-D-glucosamine + ATP => N-Acetyl-D-glucosamine 6-phosphate + ADP + H+  (cytosol)

13. 1,6-anhydrous-N-Acetylmuramate kinase
   1,6-anhydrous-N-Acetylmuramate + ATP + H2O => N-acetylmuramate 6-phosphate + ADP + H+  (cytosol)
   Genes: WP_046309909.1

14. N-Acetyl-D-glucosamine(anhydrous)N-Acetylmuramyl-tetrapeptide L,D-carboxypeptidase
   N-Acetyl-D-glucosamine(anhydrous)N-Acetylmuramyl-tetrapeptide + H2O => D-Alanine + N-Acetyl-D-glucosamine(anhydrous)N-Acetylmuramyl-tripeptide  (cytosol)

15. N-Acetyl-D-glucosamine(anhydrous)N-Acetylmuramyl-tripeptide amidase
   N-Acetyl-D-glucosamine(anhydrous)N-Acetylmuramyl-tripeptide + H2O => L-alanine-D-glutamate-meso-2,6-diaminoheptanedioate + N-Acetyl-D-glucosamine(anhydrous)N-Acetylmuramic acid  (cytosol)
   Genes: WP_046310428.1 or WP_046313284.1

16. UDP-N-acetylmuramate:L-alanyl-gamma-D-glutamyl-meso-diaminopimelate ligase
   L-alanine-D-glutamate-meso-2,6-diaminoheptanedioate + ATP + UDP-N-acetylmuramate => ADP + H+ + Phosphate + UDP-N-acetylmuramoyl-L-alanyl-D-gamma-glutamyl-meso-2,6-diaminopimelate  (cytosol)
   Genes: WP_046308536.1

17. N-Acetyl-D-glucosamine(anhydrous)N-Acetylmuramyl-tripeptide beta -1,4-N-acetylglucosaminidase
   N-Acetyl-D-glucosamine(anhydrous)N-Acetylmuramyl-tripeptide + H2O => N-Acetyl-D-glucosamine + 1,6-anhydrous-N-Acetylmuramyl-tripeptide  (cytosol)
   Genes: WP_046313630.1

18. Anhydrous-N-Acetylmuramyl-tripeptide amidase
   1,6-anhydrous-N-Acetylmuramyl-tripeptide + H2O => L-alanine-D-glutamate-meso-2,6-diaminoheptanedioate + 1,6-anhydrous-N-Acetylmuramate  (cytosol)
   Genes: WP_046310428.1 or WP_046313284.1

19. N-Acetyl-D-glucosamine(anhydrous)N-Acetylmuramyl-tetrapeptide beta -1,4-N-acetylglucosaminidase
   N-Acetyl-D-glucosamine(anhydrous)N-Acetylmuramyl-tetrapeptide + H2O => N-Acetyl-D-glucosamine + 1,6-anhydrous-N-Acetylmuramyl-tetrapeptide  (cytosol)
   Genes: WP_046313630.1

20. Anhydrous-N-Acetylmuramyl-tetrapeptide amidase
   1,6-anhydrous-N-Acetylmuramyl-tetrapeptide + H2O => L-alanine-D-glutamate-meso-2,6-diaminoheptanedioate-D-alanine + 1,6-anhydrous-N-Acetylmuramate  (cytosol)
   Genes: WP_046310428.1 or WP_046313284.1

21. Murein D,D-endopeptidase (murein4px4p) (periplasm)
   H2O + Two disacharide linked murein units, tetrapeptide corsslinked tetrapeptide (A2pm->D-ala) (middle of chain) => Two linked disacharide tetrapeptide murein units (uncrosslinked, middle of chain)  (periplasm)
   Genes: WP_052739162.1

22. Murein lytic transglycosylase (murein4p4p) (periplasm)
   Two linked disacharide tetrapeptide murein units (uncrosslinked, middle of chain) => 2 N-Acetyl-D-glucosamine(anhydrous)N-Acetylmuramyl-tetrapeptide  (periplasm)
   Genes: WP_046309243.1

23. Murein L,D-endopeptidase (murein3px3p) (periplasm)
   H2O + Two disacharide linked murein units, tripeptide crosslinked tripeptide (A2pm->A2pm) (middle of chain) => Two linked disacharide tripeptide murein units (uncrosslinked, middle of chain)  (periplasm)
   Genes: WP_046309236.1 or WP_046311149.1 or WP_046311166.1 or WP_046314036.1 or WP_046314598.1 or WP_052738881.1 or WP_052739148.1 or WP_052739170.1

24. Murein lytic transglycosylase (murein3p3p) (periplasm)
   Two linked disacharide tripeptide murein units (uncrosslinked, middle of chain) => 2 N-Acetyl-D-glucosamine(anhydrous)N-Acetylmuramyl-tripeptide  (periplasm)
   Genes: WP_046309243.1

25. N-Acetyl-D-glucosamine(anhydrous)N-Acetylmuramyl-tripeptide amidase (periplasm)
   N-Acetyl-D-glucosamine(anhydrous)N-Acetylmuramyl-tripeptide + H2O => L-alanine-D-glutamate-meso-2,6-diaminoheptanedioate + N-Acetyl-D-glucosamine(anhydrous)N-Acetylmuramic acid  (periplasm)
   Genes: WP_046308755.1 or WP_046310428.1

26. GlcNAc-anhMurNAc tripeptide transport in via proton symport (periplasm)
   N-Acetyl-D-glucosamine(anhydrous)N-Acetylmuramyl-tripeptide [periplasm] + H+ [periplasm] => N-Acetyl-D-glucosamine(anhydrous)N-Acetylmuramyl-tripeptide [cytosol] + H+ [cytosol]

27. Murein L,D-endopeptidase (murein5px3p) (periplasm)
   H2O + Two disacharide linked murein units, pentapeptide corsslinked tripeptide (A2pm->A2pm) (middle of chain) => Two linked disacharide pentapeptide and tripeptide murein units (uncrosslinked, middle of chain)  (periplasm)
   Genes: WP_046309236.1 or WP_046311149.1 or WP_046311166.1 or WP_046314036.1 or WP_046314598.1 or WP_052738881.1 or WP_052739148.1 or WP_052739170.1

28. Murein lytic transglycosylase (murein4p3p) (periplasm)
   Two linked disacharide tetrapeptide and tripeptide murein units (uncrosslinked, middle of chain) => N-Acetyl-D-glucosamine(anhydrous)N-Acetylmuramyl-tripeptide + N-Acetyl-D-glucosamine(anhydrous)N-Acetylmuramyl-tetrapeptide  (periplasm)
   Genes: WP_046309243.1

Genes: WP_046310428.1, WP_046313284.1, WP_046308755.1, WP_046313630.1, WP_046313290.1, WP_046309909.1, WP_046311443.1, WP_052739162.1, WP_046309236.1, WP_046311149.1, WP_046311166.1, WP_046314036.1, WP_046314598.1, WP_052738881.1, WP_052739148.1, WP_052739170.1, WP_046309243.1, WP_046308536.1

Subsystem: Murein Recycling